Acetyl-CoA biosynthesis in Rhizophagus clarus

Class: Metabolic intermediate biosynthesis. Proteins placed by automatic annotation (unreviewed entries).

Sub-pathway: acetyl-CoA from acetate
Step 1 of 2: acetate kinase (EC 2.7.2.1). Genes: RclHR1_01770011 (A0A2Z6QKJ3)
  acetate + ATP = acetyl phosphate + ADP [RHEA:11352]
